Organism: Sulfitobacter indolifex DSM 14862, genome GCF_022788655.1 (Alphaproteobacteria); 7 of 7 orthologous groups of one pathway present.

- SsuD, Pyrimidine monooxygenase RutA (COG2141; EC 1.14.99.46): DSM14862_RS05035 (WP_007119344.1, 1527 aa), DSM14862_RS06745 (WP_007120451.1, 331 aa)
- PncA, Ureidoacrylate amidohydrolase (COG1335; EC 3.5.1.110): DSM14862_RS15685 (WP_007118260.1, 198 aa)
- RidA, Enamine deaminase RidA (COG0251; EC 3.5.99.10): DSM14862_RS01660 (WP_007118667.1, 152 aa), DSM14862_RS09265 (WP_007120000.1, 122 aa), DSM14862_RS09360 (WP_007120020.1, 132 aa), DSM14862_RS15265 (WP_007118176.1, 116 aa), DSM14862_RS17465 (WP_007121212.1, 168 aa), DSM14862_RS21085 (WP_007120572.1, 131 aa)
- NfnB, Malonic semialdehyde reductase (COG0778; EC 1.1.1.298): DSM14862_RS04355 (WP_007119209.1, 225 aa), DSM14862_RS14395 (WP_007118006.1, 190 aa), DSM14862_RS14670 (WP_007118057.1, 209 aa)
- YdfG, 3-hydroxy acid dehydrogenase (COG4221; 1.1.1.298;EC 1.1.1.381): DSM14862_RS01925 (WP_007118720.1, 249 aa), DSM14862_RS04175 (WP_007119173.1, 214 aa), DSM14862_RS10810 (WP_007120728.1, 223 aa), DSM14862_RS19540 (WP_007121065.1, 248 aa)
- RutF, NADH-flavin reductase (COG1853; EC 1.5.1.42): DSM14862_RS04135 (WP_007119165.1, 201 aa), DSM14862_RS08415 (WP_007119826.1, 211 aa), DSM14862_RS10410 (WP_040701422.1, 172 aa)
- UraA, Xanthine/uracil permease (COG2233): DSM14862_RS07265 (WP_007119600.1, 478 aa)

Pathway or system: Pyrimidine degradation.
